One subsystem of Gut microbiome atlas model msp_0137, a genome-scale metabolic model of unclassified Prevotella (metagenomic species pangenome msp_0137): 16 reactions.
The model file names no subsystems; reactions are grouped by the subsystem or pathway that their identifiers have in BiGG, VMH, KEGG or MetaCyc, so a group may be only a fragment of its pathway.

- 2 NAD + CoA + Mevalonic acid <=> 2 NADH + 2 H+ + HMG-CoA in the cytosol. (R)-Mevalonate:NAD+ oxidoreductase (CoA-acetylating) (EC 1.1.1.88), no gene assigned.
- ATP + 5-phosphomevalonate <=> ADP + 5-diphosphomevalonate in the cytosol. ATP:(R)-5-phosphomevalonate phosphotransferase (EC 2.7.4.2), no gene assigned.
- ATP + 5-diphosphomevalonate => ADP + Phosphate + CO2 + Isopentenyldiphosphate in the cytosol. ATP:(R)-5-diphosphomevalonate carboxy-lyase (dehydrating) (EC 4.1.1.33), no gene assigned.
- Isopentenyldiphosphate <=> DMAPP in the cytosol. Isopentenyl-diphosphate delta3-delta2-isomerase (EC 5.3.3.2), no gene assigned.
- Isopentenyldiphosphate + DMAPP => PPi + Geranyldiphosphate in the cytosol. Dimethylallyl-diphosphate:isopentenyl-diphosphate (EC 2.5.1.1, 2.5.1.10, 2.5.1.29), no gene assigned.
- Isopentenyldiphosphate + Geranyldiphosphate => PPi + Farnesyldiphosphate in the cytosol. Geranyl-diphosphate:isopentenyl-diphosphate geranyltrans-transferase (EC 2.5.1.1, 2.5.1.10, 2.5.1.29), no gene assigned.
- Isopentenyldiphosphate + Farnesyldiphosphate => PPi + Geranylgeranyl diphosphate in the cytosol. trans,trans-Farnesyl-diphosphate:isopentenyl-diphosphate (EC 2.5.1.29), no gene assigned.
- 3 Isopentenyldiphosphate + Farnesyldiphosphate => 3 PPi + all-trans-Hexaprenyl diphosphate in the cytosol. Hexaprenyl-pyrophosphate-synthase (EC 2.5.1.83), no gene assigned.
- 7 Isopentenyldiphosphate + trans,trans,cis-Geranylgeranyl diphosphate => 7 PPi + Bactoprenyl diphosphate in the cytosol. di-trans,poly-cis-Decaprenyl-diphosphate:isopentenyl-diphosphate (EC 2.5.1.31), no gene assigned.
- CTP + 2-C-methyl-D-erythritol4-phosphate <=> PPi + 4--cytidine5-diphospho-2-C-methyl-D-erythritol in the cytosol. CTP: 2-C-Methyl-D-erythritol 4-phosphate cytidylyltransferase (EC 2.7.7.60), no gene assigned.
- ATP + 4--cytidine5-diphospho-2-C-methyl-D-erythritol <=> ADP + 2-phospho-4--cytidine5-diphospho-2-C-methyl-D-erythritol in the cytosol. ATP: 4-(Cytidine 5'-diphospho)-2-C-methyl-D-erythritol (EC 2.7.1.148), no gene assigned.
- CMP + 2-C-methyl-D-erythritol2-4-cyclodiphosphate => 2-phospho-4--cytidine5-diphospho-2-C-methyl-D-erythritol in the cytosol. 2-Phospho-4-(cytidine 5'-diphospho)-2-C-methyl-D-erythritol (EC 4.6.1.12), no gene assigned.
- NADP + 2-C-methyl-D-erythritol4-phosphate <=> NADPH + H+ + 1-deoxy-D-xylulose5-phosphate in the cytosol. 1-Deoxy-D-xylulose-5-phosphate isomeroreductase (EC 1.1.1.267), no gene assigned.
- 2-C-methyl-D-erythritol2-4-cyclodiphosphate + 2 Reducedferredoxin <=> H2O + 1-Hydroxy-2-methyl-2-butenyl 4-diphosphate + 2 Oxidizedferredoxin in the cytosol. (E)-4-hydroxy-3-methylbut-2-en-1-yl-diphosphate:oxidized ferredoxinoxidoreductase (hydrating) (EC 1.17.7.1), no gene assigned.
- NADPH + H+ + 1-Hydroxy-2-methyl-2-butenyl 4-diphosphate => H2O + NADP + Isopentenyldiphosphate in the cytosol. isopentenyl-diphosphate:NAD(P)+ oxidoreductase (EC 1.17.1.2), no gene assigned.
- NADH + H+ + 1-Hydroxy-2-methyl-2-butenyl 4-diphosphate => H2O + NAD + DMAPP in the cytosol. 1-hydroxy-2-methyl-2-(E)-butenyl 4-diphosphate reductase (dmpp) (EC 1.17.1.2), no gene assigned.

Subsystem: Terpenoid backbone biosynthesis